Organism: Homo sapiens

Components:
MB (Myoglobin, UniProt P02144)
GALM (Galactose mutarotase, UniProt Q96C23)
CFAP263 (Cilia- and flagella-associated protein 263, UniProt Q9H0I3)

hu.MAP: huMAP3_09526.1
Evidence: machine learning method evidence used in automatic assertion (ECO:0008004)

Complex: Predicted complex CFAP263-GALM-MB
Complex Portal accession: CPX-24888